Path2Models BMID000000140358: Alanine, aspartate and glutamate metabolism
Organism: Xanthomonas campestris pv. vesicatoria (strain 85-10)
27 reactions and 49 genes.
The model assigns no subsystems; reactions are grouped by the KEGG pathway of their KEGG reaction, so a group may be only a fragment of its pathway. Arrows are two-way because the pipeline did not curate directions.

- H2O + L-glutamine zwitterion + 5-phosphoribosyl diphosphate <=> diphosphate(3-) + 5-phosphonato-D-ribosylaminium(1-) + L-glutamate in the intracellular. 5-phosphoribosylamine:diphosphate phospho-alpha-D-ribosyltransferase (glutamate-amidating) (EC 2.4.2.14), encoded by XCV1061 or MetaCyc_GJF8_1081_MONOMER.
- H2O + 2 ATP + L-glutamine zwitterion + bicarbonate <=> 2 H(+) + carbamoyl phosphate(2-) + 2 ADP + L-glutamate + phosphate in the intracellular. hydrogen-carbonate:L-glutamine amido-ligase (ADP-forming, carbamate-phosphorylating) (EC 6.3.5.5), encoded by XCV1907 or XCV1909 or MetaCyc_GJF8_1963_MONOMER or MetaCyc_GJF8_1965_MONOMER.
- H(+) + N-carbamoyl-L-aspartate(2-) + phosphate <=> carbamoyl phosphate(2-) + L-aspartate(1-) in the intracellular. carbamoyl-phosphate:L-aspartate carbamoyltransferase (EC 2.1.3.2), encoded by XCV3061 or MetaCyc_GJF8_3154_MONOMER.
- H(+) + IMP(2-) + L-aspartate(1-) + GTP <=> 2 H(+) + GDP(2-) + N(6)-(1,2-dicarboxylatoethyl)-AMP(4-) + phosphate in the intracellular. IMP:L-aspartate ligase (GDP-forming) (EC 6.3.4.4), encoded by XCV1178 or MetaCyc_GJF8_1213_MONOMER.
- AMP + fumarate(2-) <=> N(6)-(1,2-dicarboxylatoethyl)-AMP(4-) in the intracellular. N6-(1,2-dicarboxyethyl)AMP AMP-lyase (fumarate-forming) (EC 4.3.2.2), encoded by XCV1582 or MetaCyc_GJF8_1624_MONOMER.
- H2O + ATP + L-glutamine zwitterion + L-aspartate(1-) <=> H(+) + diphosphate(3-) + AMP + L-asparagine zwitterion + L-glutamate in the intracellular. L-aspartate:L-glutamine amido-ligase (AMP-forming) (EC 6.3.5.4), encoded by XCV1490 or XCV1533 or XCV1549 or XCV0963 or XCV0036 or XCV0037 or MetaCyc_GJF8_1530_MONOMER or MetaCyc_GJF8_1574_MONOMER or MetaCyc_GJF8_1590_MONOMER.
- NH4(+) + L-aspartate(1-) <=> L-asparagine zwitterion + H2O in the intracellular. L-Asparagine amidohydrolase (EC 3.5.1.1, 3.5.1.38, 3.5.5.4), encoded by XCV0963 or XCV1490 or XCV1533 or XCV1549 or MetaCyc_GJF8_259_MONOMER or MetaCyc_GJF8_978_MONOMER.
- H(+) + diphosphate(3-) + AMP + L-asparagine zwitterion <=> NH4(+) + ATP + L-aspartate(1-) in the intracellular. L-aspartate:ammonia ligase (AMP-forming) (EC 6.3.1.1, 6.3.5.4), encoded by XCV0963 or XCV1490 or XCV1533 or XCV1549 or MetaCyc_GJF8_1530_MONOMER or MetaCyc_GJF8_1574_MONOMER or MetaCyc_GJF8_1590_MONOMER.
- D-aspartate(1-) <=> L-aspartate(1-) in the intracellular. aspartate racemase (EC 5.1.1.13), encoded by XCV1832 or MetaCyc_GJF8_1881_MONOMER.
- H(+) + diphosphate(3-) + AMP + (N(omega)-L-arginino)succinate(1-) <=> L-citrulline zwitterion + ATP + L-aspartate(1-) in the intracellular. L-Citrulline:L-aspartate ligase (AMP-forming) (EC 6.3.4.5), encoded by XCV2550 or MetaCyc_GJF8_2628_MONOMER.
- pyruvate + L-aspartate(1-) <=> L-alanine zwitterion + oxaloacetate in the intracellular. L-alanine:oxaloacetate aminotransferase (EC 2.6.1.12), encoded by XCV3622.
- pyruvate + L-glutamate <=> 2-oxoglutarate + L-alanine zwitterion in the intracellular. L-Alanine:2-oxoglutarate aminotransferase (EC 2.6.1.2), encoded by XCV3622 or MetaCyc_GJF8_3725_MONOMER.
- H(+) + 2-oxoglutarate + L-glutamine zwitterion + NADPH <=> NADP(+) + 2 L-glutamate in the intracellular. L-Glutamate:NADP+ oxidoreductase (transaminating) (EC 1.4.1.13), encoded by XCV0036 or XCV0037 or XCV2674 or XCV1490 or XCV1533 or XCV1549 or MetaCyc_GJF8_36_MONOMER or MetaCyc_GJF8_37_MONOMER.
- H(+) + NADH(2-) + 2-oxoglutarate + L-glutamine zwitterion <=> NAD(+) + 2 L-glutamate in the intracellular. L-glutamate:NAD+ oxidoreductase (transaminating) (EC 1.4.1.14), encoded by XCV0036 or XCV0037 or XCV2674 or XCV1490 or XCV1533 or XCV1549.
- H2O + NAD(+) + L-glutamate <=> H(+) + NADH(2-) + NH4(+) + 2-oxoglutarate in the intracellular. L-glutamate:NAD+ oxidoreductase (deaminating) (EC 1.4.1.2, 1.4.1.3, 1.4.1.4), encoded by XCV2674 or XCV0036 or XCV0037 or MetaCyc_GJF8_2754_MONOMER.
- H2O + NADP(+) + L-glutamate <=> H(+) + NH4(+) + 2-oxoglutarate + NADPH in the intracellular. L-Glutamate:NADP+ oxidoreductase (deaminating) (EC 1.4.1.13, 1.4.1.2, 1.4.1.3, 1.4.1.4), encoded by XCV0036 or XCV0037 or XCV2674 or MetaCyc_GJF8_36_MONOMER or MetaCyc_GJF8_37_MONOMER.
- oxaloacetate + L-glutamate <=> 2-oxoglutarate + L-aspartate(1-) in the intracellular. L-Aspartate:2-oxoglutarate aminotransferase (EC 2.6.1.1), encoded by XCV3622 or MetaCyc_GJF8_2598_MONOMER.
- H(+) + L-glutamine zwitterion + ADP + phosphate <=> NH4(+) + ATP + L-glutamate in the intracellular. L-Glutamate:ammonia ligase (ADP-forming) (EC 6.3.1.2), encoded by XCV0188 or XCV2656 or XCV2658 or MetaCyc_GJF8_191_MONOMER or MetaCyc_GJF8_2736_MONOMER or MetaCyc_GJF8_2738_MONOMER.
- 2 H2O + (S)-1-pyrroline-5-carboxylate + NAD(+) <=> H(+) + NADH(2-) + L-glutamate in the intracellular. (S)-1-pyrroline-5-carboxylate:NAD+ oxidoreductase (EC 1.5.1.-, 1.5.1.12), encoded by XCV4008.
- 2 H2O + (S)-1-pyrroline-5-carboxylate + NADP(+) <=> H(+) + NADPH + L-glutamate in the intracellular. (S)-1-pyrroline-5-carboxylate:NADP+ oxidoreductase (EC 1.5.1.12), encoded by XCV4008 or MetaCyc_GJF8_4113_MONOMER.
- L-glutamine zwitterion + beta-D-fructofuranose 6-phosphate(2-) <=> 2-ammonio-2-deoxy-D-glucopyranose 6-phosphate(1-) + L-glutamate in the intracellular. L-glutamine:D-fructose-6-phosphate isomerase (deaminating) (EC 2.6.1.16), encoded by XCV0770 or XCV3754 or MetaCyc_GJF8_3857_MONOMER.
- H2O + L-glutamine zwitterion <=> NH4(+) + L-glutamate in the intracellular. L-Glutamine amidohydrolase (EC 1.4.1.13, 1.4.7.1, 3.5.1.2, 3.5.1.38, 4.3.3.6, 6.3.5.4, 6.3.5.5), encoded by XCV0188 or XCV2656 or XCV2658 or MetaCyc_GJF8_36_MONOMER or MetaCyc_GJF8_37_MONOMER or MetaCyc_GJF8_1530_MONOMER or MetaCyc_GJF8_1574_MONOMER or MetaCyc_GJF8_1590_MONOMER or MetaCyc_GJF8_1963_MONOMER or MetaCyc_GJF8_1965_MONOMER.
- H2O + L-alanine zwitterion + NAD(+) <=> H(+) + NADH(2-) + NH4(+) + pyruvate in the intracellular. L-Alanine:NAD+ oxidoreductase (deaminating) (EC 1.4.1.1), encoded by XCV3622.
- 2 H(+) + NADH(2-) + succinate(2-) <=> 4-oxobutanoate + H2O + NAD(+) in the intracellular. Succinate-semialdehyde:NAD+ oxidoreductase (EC 1.2.1.16, 1.2.1.24), encoded by XCV2647.
- 2 H(+) + succinate(2-) + NADPH <=> 4-oxobutanoate + H2O + NADP(+) in the intracellular. Succinate-semialdehyde:NADP+ oxidoreductase (EC 1.2.1.16, 1.2.1.79), encoded by XCV2647 or MetaCyc_GJF8_2727_MONOMER.
- pyruvate + glycine <=> L-alanine zwitterion + glyoxylate in the intracellular. L-Alanine:glyoxylate aminotransferase (EC 2.6.1.44), encoded by XCV3622.
- L-argininium(1+) + fumarate(2-) <=> (N(omega)-L-arginino)succinate(1-) in the intracellular. 2-(Nomega-L-arginino)succinate arginine-lyase (fumarate-forming) (EC 4.3.2.1), encoded by XCV2544 or MetaCyc_GJF8_2622_MONOMER.

Genes: XCV1061, MetaCyc_GJF8_1081_MONOMER, XCV1582, MetaCyc_GJF8_1624_MONOMER, XCV1178, MetaCyc_GJF8_1213_MONOMER, XCV1907, XCV1909, MetaCyc_GJF8_1963_MONOMER, MetaCyc_GJF8_1965_MONOMER, XCV3061, MetaCyc_GJF8_3154_MONOMER, XCV1490, XCV1533, XCV1549, XCV0963, XCV0036, XCV0037, MetaCyc_GJF8_1530_MONOMER, MetaCyc_GJF8_1574_MONOMER, MetaCyc_GJF8_1590_MONOMER, MetaCyc_GJF8_259_MONOMER, MetaCyc_GJF8_978_MONOMER, XCV1832, MetaCyc_GJF8_1881_MONOMER, XCV2550, MetaCyc_GJF8_2628_MONOMER, XCV2544, MetaCyc_GJF8_2622_MONOMER, XCV3622, MetaCyc_GJF8_3725_MONOMER, XCV2647, MetaCyc_GJF8_2727_MONOMER, XCV2674, MetaCyc_GJF8_36_MONOMER, MetaCyc_GJF8_37_MONOMER, MetaCyc_GJF8_2754_MONOMER, XCV0188, XCV2656, XCV2658, MetaCyc_GJF8_191_MONOMER, MetaCyc_GJF8_2736_MONOMER, MetaCyc_GJF8_2738_MONOMER, XCV4008, MetaCyc_GJF8_4113_MONOMER, XCV0770, XCV3754, MetaCyc_GJF8_3857_MONOMER, MetaCyc_GJF8_2598_MONOMER